S-adenosyl-L-methionine biosynthesis in Gambusia affinis

Class: Amino-acid biosynthesis. Proteins placed by automatic annotation (unreviewed entries).

Sub-pathway: S-adenosyl-L-methionine from L-methionine
Step 1 of 1: methionine adenosyltransferase (EC 2.5.1.6). Genes: CCH79_00009107 (A0A315UXH7), CCH79_00001200 (A0A315VT21), CCH79_00000839 (A0A315VTR4), CCH79_00001671 (A0A315VTT6)
  L-methionine + ATP + H2O = S-adenosyl-L-methionine + phosphate + diphosphate [RHEA:21080]

Not placed at a step:
Other members. Genes: CCH79_00016139 (A0A315VQN2)
